IMPORTMODELS (hanpo-GEM): Reactions with no subsystem (part 8 of 17)
Organism: Rhodotorula toruloides
2946 reactions and 324 genes.

reaction | equation | compartment | EC | gene rule | PMID
CL (1-18:3, 2-18:3, 3-18:1, 4-18:1) phospholipase (1-position), mitochondrial membrane | cardiolipin (1-18:3, 2-18:3, 3-18:1, 4-18:1) + H2O → linolenate + monolysocardiolipin (2-18:3, 3-18:1, 4-18:1) + H+ | mitochondrial membrane | - | - | -
CL (1-18:3, 2-18:3, 3-18:1, 4-18:1) phospholipase (3-position), mitochondrial membrane | cardiolipin (1-18:3, 2-18:3, 3-18:1, 4-18:1) + H2O → oleate + monolysocardiolipin (1-18:3, 2-18:3, 4-18:1) + H+ | mitochondrial membrane | - | - | -
cardiolipin (1-18:3, 2-18:3, 3-18:1, 4-18:1) SLIME rxn | cardiolipin (1-18:3, 2-18:3, 3-18:1, 4-18:1) [mitochondrial membrane] → 0.55686 C18:3 chain [cytoplasm] + 1.4499 cardiolipin backbone [mitochondrial membrane] + 0.56492 C18:1 chain [cytoplasm] | several | - | - | -
phosphatidylglycerolphosphate synthase (1-18:2, 2-18:1), mitochondrial membrane | CDP-diacylglycerol (1-18:2, 2-18:1) + glycerol 3-phosphate → 3-(3-sn-phosphatidyl)-sn-glycerol 1-phosphate (1-18:2, 2-18:1) + H+ + CMP | mitochondrial membrane | - | RHTO_04998 | -
PGP phosphatase (1-18:2, 2-18:1), mitochondrial membrane | 3-(3-sn-phosphatidyl)-sn-glycerol 1-phosphate (1-18:2, 2-18:1) + H2O → phosphatidylglycerol (1-18:2, 2-18:1) + phosphate | mitochondrial membrane | - | RHTO_07538 | -
CL synthase (1-18:2, 2-18:2, 3-18:2, 4-18:1), mitochondrial membrane | CDP-diacylglycerol (1-18:2, 2-18:2) + phosphatidylglycerol (1-18:2, 2-18:1) → cardiolipin (1-18:2, 2-18:2, 3-18:2, 4-18:1) + H+ + CMP | mitochondrial membrane | - | RHTO_02172 | -
CL (1-18:2, 2-18:2, 3-18:2, 4-18:1) phospholipase (1-position), mitochondrial membrane | cardiolipin (1-18:2, 2-18:2, 3-18:2, 4-18:1) + H2O → linoleate + monolysocardiolipin (2-18:2, 3-18:2, 4-18:1) + H+ | mitochondrial membrane | - | - | -
CL (1-18:2, 2-18:2, 3-18:2, 4-18:1) phospholipase (3-position), mitochondrial membrane | cardiolipin (1-18:2, 2-18:2, 3-18:2, 4-18:1) + H2O → linoleate + monolysocardiolipin (1-18:2, 2-18:2, 4-18:1) + H+ | mitochondrial membrane | - | - | -
cardiolipin (1-18:2, 2-18:2, 3-18:2, 4-18:1) SLIME rxn | cardiolipin (1-18:2, 2-18:2, 3-18:2, 4-18:1) [mitochondrial membrane] → 0.84132 C18:2 chain [cytoplasm] + 1.4519 cardiolipin backbone [mitochondrial membrane] + 0.28246 C18:1 chain [cytoplasm] | several | - | - | -
CL synthase (1-18:3, 2-18:2, 3-18:2, 4-18:1), mitochondrial membrane | CDP-diacylglycerol (1-18:3, 2-18:2) + phosphatidylglycerol (1-18:2, 2-18:1) → cardiolipin (1-18:3, 2-18:2, 3-18:2, 4-18:1) + H+ + CMP | mitochondrial membrane | - | RHTO_02172 | -
CL (1-18:3, 2-18:2, 3-18:2, 4-18:1) phospholipase (1-position), mitochondrial membrane | cardiolipin (1-18:3, 2-18:2, 3-18:2, 4-18:1) + H2O → linolenate + monolysocardiolipin (2-18:2, 3-18:2, 4-18:1) + H+ | mitochondrial membrane | - | - | -
CL (1-18:3, 2-18:2, 3-18:2, 4-18:1) phospholipase (3-position), mitochondrial membrane | cardiolipin (1-18:3, 2-18:2, 3-18:2, 4-18:1) + H2O → linoleate + monolysocardiolipin (1-18:3, 2-18:2, 4-18:1) + H+ | mitochondrial membrane | - | - | -
cardiolipin (1-18:3, 2-18:2, 3-18:2, 4-18:1) SLIME rxn | cardiolipin (1-18:3, 2-18:2, 3-18:2, 4-18:1) [mitochondrial membrane] → 0.56088 C18:2 chain [cytoplasm] + 0.27843 C18:3 chain [cytoplasm] + 1.4499 cardiolipin backbone [mitochondrial membrane] + 0.28246 C18:1 chain [cytoplasm] | several | - | - | -
CL synthase (1-18:3, 2-18:3, 3-18:2, 4-18:1), mitochondrial membrane | CDP-diacylglycerol (1-18:3, 2-18:3) + phosphatidylglycerol (1-18:2, 2-18:1) → cardiolipin (1-18:3, 2-18:3, 3-18:2, 4-18:1) + H+ + CMP | mitochondrial membrane | - | RHTO_02172 | -
CL (1-18:3, 2-18:3, 3-18:2, 4-18:1) phospholipase (1-position), mitochondrial membrane | cardiolipin (1-18:3, 2-18:3, 3-18:2, 4-18:1) + H2O → linolenate + monolysocardiolipin (2-18:3, 3-18:2, 4-18:1) + H+ | mitochondrial membrane | - | - | -
CL (1-18:3, 2-18:3, 3-18:2, 4-18:1) phospholipase (3-position), mitochondrial membrane | cardiolipin (1-18:3, 2-18:3, 3-18:2, 4-18:1) + H2O → linoleate + monolysocardiolipin (1-18:3, 2-18:3, 4-18:1) + H+ | mitochondrial membrane | - | - | -
cardiolipin (1-18:3, 2-18:3, 3-18:2, 4-18:1) SLIME rxn | cardiolipin (1-18:3, 2-18:3, 3-18:2, 4-18:1) [mitochondrial membrane] → 0.28044 C18:2 chain [cytoplasm] + 0.55686 C18:3 chain [cytoplasm] + 1.4479 cardiolipin backbone [mitochondrial membrane] + 0.28246 C18:1 chain [cytoplasm] | several | - | - | -
phosphatidylglycerolphosphate synthase (1-18:3, 2-18:1), mitochondrial membrane | CDP-diacylglycerol (1-18:3, 2-18:1) + glycerol 3-phosphate → 3-(3-sn-phosphatidyl)-sn-glycerol 1-phosphate (1-18:3, 2-18:1) + H+ + CMP | mitochondrial membrane | - | RHTO_04998 | -
PGP phosphatase (1-18:3, 2-18:1), mitochondrial membrane | 3-(3-sn-phosphatidyl)-sn-glycerol 1-phosphate (1-18:3, 2-18:1) + H2O → phosphatidylglycerol (1-18:3, 2-18:1) + phosphate | mitochondrial membrane | - | RHTO_07538 | -
CL synthase (1-18:3, 2-18:3, 3-18:3, 4-18:1), mitochondrial membrane | CDP-diacylglycerol (1-18:3, 2-18:3) + phosphatidylglycerol (1-18:3, 2-18:1) → cardiolipin (1-18:3, 2-18:3, 3-18:3, 4-18:1) + H+ + CMP | mitochondrial membrane | - | RHTO_02172 | -
CL (1-18:3, 2-18:3, 3-18:3, 4-18:1) phospholipase (1-position), mitochondrial membrane | cardiolipin (1-18:3, 2-18:3, 3-18:3, 4-18:1) + H2O → linolenate + monolysocardiolipin (2-18:3, 3-18:3, 4-18:1) + H+ | mitochondrial membrane | - | - | -
CL (1-18:3, 2-18:3, 3-18:3, 4-18:1) phospholipase (3-position), mitochondrial membrane | cardiolipin (1-18:3, 2-18:3, 3-18:3, 4-18:1) + H2O → linolenate + monolysocardiolipin (1-18:3, 2-18:3, 4-18:1) + H+ | mitochondrial membrane | - | - | -
cardiolipin (1-18:3, 2-18:3, 3-18:3, 4-18:1) SLIME rxn | cardiolipin (1-18:3, 2-18:3, 3-18:3, 4-18:1) [mitochondrial membrane] → 0.83529 C18:3 chain [cytoplasm] + 1.4459 cardiolipin backbone [mitochondrial membrane] + 0.28246 C18:1 chain [cytoplasm] | several | - | - | -
phosphatidylglycerolphosphate synthase (1-16:0, 2-18:2), mitochondrial membrane | CDP-diacylglycerol (1-16:0, 2-18:2) + glycerol 3-phosphate → 3-(3-sn-phosphatidyl)-sn-glycerol 1-phosphate (1-16:0, 2-18:2) + H+ + CMP | mitochondrial membrane | - | RHTO_04998 | -
PGP phosphatase (1-16:0, 2-18:2), mitochondrial membrane | 3-(3-sn-phosphatidyl)-sn-glycerol 1-phosphate (1-16:0, 2-18:2) + H2O → phosphatidylglycerol (1-16:0, 2-18:2) + phosphate | mitochondrial membrane | - | RHTO_07538 | -
CL synthase (1-16:0, 2-18:2, 3-16:0, 4-18:2), mitochondrial membrane | CDP-diacylglycerol (1-16:0, 2-18:2) + phosphatidylglycerol (1-16:0, 2-18:2) → cardiolipin (1-16:0, 2-18:2, 3-16:0, 4-18:2) + H+ + CMP | mitochondrial membrane | - | RHTO_02172 | -
CL (1-16:0, 2-18:2, 3-16:0, 4-18:2) phospholipase (1-position), mitochondrial membrane | cardiolipin (1-16:0, 2-18:2, 3-16:0, 4-18:2) + H2O → monolysocardiolipin (2-18:2, 3-16:0, 4-18:2) + H+ + palmitate | mitochondrial membrane | - | - | -
palmitate transport, mitochondrial membrane-cytoplasm | palmitate [mitochondrial membrane] ⇌ palmitate [cytoplasm] | several | - | - | -
fatty acid transport | palmitate [cytoplasm] ⇌ palmitate [peroxisome] | several | - | - | -
hexadecanoate (n-C16:0) transport | palmitate [extracellular] ⇌ palmitate [cytoplasm] | several | - | - | -
palmitate transport, cytoplasm-ER membrane | palmitate [cytoplasm] ⇌ palmitate [endoplasmic reticulum membrane] | several | - | - | -
palmitate transport, cell envelope-cytoplasm | palmitate [cell envelope] ⇌ palmitate [cytoplasm] | several | - | - | -
palmitate [cytoplasm] SLIME rxn | palmitate → 0.25542 fatty acid backbone + 0.25643 C16:0 chain | cytoplasm | - | - | -
CL (1-16:0, 2-18:2, 3-16:0, 4-18:2) phospholipase (3-position), mitochondrial membrane | cardiolipin (1-16:0, 2-18:2, 3-16:0, 4-18:2) + H2O → monolysocardiolipin (1-16:0, 2-18:2, 4-18:2) + H+ + palmitate | mitochondrial membrane | - | - | -
cardiolipin (1-16:0, 2-18:2, 3-16:0, 4-18:2) SLIME rxn | cardiolipin (1-16:0, 2-18:2, 3-16:0, 4-18:2) [mitochondrial membrane] → 0.56088 C18:2 chain [cytoplasm] + 1.4019 cardiolipin backbone [mitochondrial membrane] + 0.51284 C16:0 chain [cytoplasm] | several | - | - | -
CL synthase (1-18:0, 2-18:2, 3-16:0, 4-18:2), mitochondrial membrane | CDP-diacylglycerol (1-18:0, 2-18:2) + phosphatidylglycerol (1-16:0, 2-18:2) → cardiolipin (1-18:0, 2-18:2, 3-16:0, 4-18:2) + H+ + CMP | mitochondrial membrane | - | RHTO_02172 | -
CL (1-18:0, 2-18:2, 3-16:0, 4-18:2) phospholipase (1-position), mitochondrial membrane | cardiolipin (1-18:0, 2-18:2, 3-16:0, 4-18:2) + H2O → monolysocardiolipin (2-18:2, 3-16:0, 4-18:2) + H+ + stearate | mitochondrial membrane | - | - | -
CL (1-18:0, 2-18:2, 3-16:0, 4-18:2) phospholipase (3-position), mitochondrial membrane | cardiolipin (1-18:0, 2-18:2, 3-16:0, 4-18:2) + H2O → monolysocardiolipin (1-18:0, 2-18:2, 4-18:2) + H+ + palmitate | mitochondrial membrane | - | - | -
cardiolipin (1-18:0, 2-18:2, 3-16:0, 4-18:2) SLIME rxn | cardiolipin (1-18:0, 2-18:2, 3-16:0, 4-18:2) [mitochondrial membrane] → 0.56088 C18:2 chain [cytoplasm] + 1.4299 cardiolipin backbone [mitochondrial membrane] + 0.25642 C16:0 chain [cytoplasm] + 0.28448 C18:0 chain [cytoplasm] | several | - | - | -
CL synthase (1-18:2, 2-18:2, 3-16:0, 4-18:2), mitochondrial membrane | CDP-diacylglycerol (1-18:2, 2-18:2) + phosphatidylglycerol (1-16:0, 2-18:2) → cardiolipin (1-18:2, 2-18:2, 3-16:0, 4-18:2) + H+ + CMP | mitochondrial membrane | - | RHTO_02172 | -
CL (1-18:2, 2-18:2, 3-16:0, 4-18:2) phospholipase (1-position), mitochondrial membrane | cardiolipin (1-18:2, 2-18:2, 3-16:0, 4-18:2) + H2O → linoleate + monolysocardiolipin (2-18:2, 3-16:0, 4-18:2) + H+ | mitochondrial membrane | - | - | -
CL (1-18:2, 2-18:2, 3-16:0, 4-18:2) phospholipase (3-position), mitochondrial membrane | cardiolipin (1-18:2, 2-18:2, 3-16:0, 4-18:2) + H2O → monolysocardiolipin (1-18:2, 2-18:2, 4-18:2) + H+ + palmitate | mitochondrial membrane | - | - | -
cardiolipin (1-18:2, 2-18:2, 3-16:0, 4-18:2) SLIME rxn | cardiolipin (1-18:2, 2-18:2, 3-16:0, 4-18:2) [mitochondrial membrane] → 0.84132 C18:2 chain [cytoplasm] + 1.4259 cardiolipin backbone [mitochondrial membrane] + 0.25642 C16:0 chain [cytoplasm] | several | - | - | -
CL synthase (1-18:3, 2-18:2, 3-16:0, 4-18:2), mitochondrial membrane | CDP-diacylglycerol (1-18:3, 2-18:2) + phosphatidylglycerol (1-16:0, 2-18:2) → cardiolipin (1-18:3, 2-18:2, 3-16:0, 4-18:2) + H+ + CMP | mitochondrial membrane | - | RHTO_02172 | -
CL (1-18:3, 2-18:2, 3-16:0, 4-18:2) phospholipase (1-position), mitochondrial membrane | cardiolipin (1-18:3, 2-18:2, 3-16:0, 4-18:2) + H2O → linolenate + monolysocardiolipin (2-18:2, 3-16:0, 4-18:2) + H+ | mitochondrial membrane | - | - | -
CL (1-18:3, 2-18:2, 3-16:0, 4-18:2) phospholipase (3-position), mitochondrial membrane | cardiolipin (1-18:3, 2-18:2, 3-16:0, 4-18:2) + H2O → monolysocardiolipin (1-18:3, 2-18:2, 4-18:2) + H+ + palmitate | mitochondrial membrane | - | - | -
cardiolipin (1-18:3, 2-18:2, 3-16:0, 4-18:2) SLIME rxn | cardiolipin (1-18:3, 2-18:2, 3-16:0, 4-18:2) [mitochondrial membrane] → 0.56088 C18:2 chain [cytoplasm] + 0.27843 C18:3 chain [cytoplasm] + 1.4239 cardiolipin backbone [mitochondrial membrane] + 0.25642 C16:0 chain [cytoplasm] | several | - | - | -
CL synthase (1-16:0, 2-18:3, 3-16:0, 4-18:2), mitochondrial membrane | CDP-diacylglycerol (1-16:0, 2-18:3) + phosphatidylglycerol (1-16:0, 2-18:2) → cardiolipin (1-16:0, 2-18:3, 3-16:0, 4-18:2) + H+ + CMP | mitochondrial membrane | - | RHTO_02172 | -
CL (1-16:0, 2-18:3, 3-16:0, 4-18:2) phospholipase (1-position), mitochondrial membrane | cardiolipin (1-16:0, 2-18:3, 3-16:0, 4-18:2) + H2O → monolysocardiolipin (2-18:3, 3-16:0, 4-18:2) + H+ + palmitate | mitochondrial membrane | - | - | -
CL (1-16:0, 2-18:3, 3-16:0, 4-18:2) phospholipase (3-position), mitochondrial membrane | cardiolipin (1-16:0, 2-18:3, 3-16:0, 4-18:2) + H2O → monolysocardiolipin (1-16:0, 2-18:3, 4-18:2) + H+ + palmitate | mitochondrial membrane | - | - | -
cardiolipin (1-16:0, 2-18:3, 3-16:0, 4-18:2) SLIME rxn | cardiolipin (1-16:0, 2-18:3, 3-16:0, 4-18:2) [mitochondrial membrane] → 0.28044 C18:2 chain [cytoplasm] + 0.27843 C18:3 chain [cytoplasm] + 1.3999 cardiolipin backbone [mitochondrial membrane] + 0.51284 C16:0 chain [cytoplasm] | several | - | - | -
CL synthase (1-18:0, 2-18:3, 3-16:0, 4-18:2), mitochondrial membrane | CDP-diacylglycerol (1-18:0, 2-18:3) + phosphatidylglycerol (1-16:0, 2-18:2) → cardiolipin (1-18:0, 2-18:3, 3-16:0, 4-18:2) + H+ + CMP | mitochondrial membrane | - | RHTO_02172 | -
CL (1-18:0, 2-18:3, 3-16:0, 4-18:2) phospholipase (1-position), mitochondrial membrane | cardiolipin (1-18:0, 2-18:3, 3-16:0, 4-18:2) + H2O → monolysocardiolipin (2-18:3, 3-16:0, 4-18:2) + H+ + stearate | mitochondrial membrane | - | - | -
CL (1-18:0, 2-18:3, 3-16:0, 4-18:2) phospholipase (3-position), mitochondrial membrane | cardiolipin (1-18:0, 2-18:3, 3-16:0, 4-18:2) + H2O → monolysocardiolipin (1-18:0, 2-18:3, 4-18:2) + H+ + palmitate | mitochondrial membrane | - | - | -
cardiolipin (1-18:0, 2-18:3, 3-16:0, 4-18:2) SLIME rxn | cardiolipin (1-18:0, 2-18:3, 3-16:0, 4-18:2) [mitochondrial membrane] → 0.28044 C18:2 chain [cytoplasm] + 0.27843 C18:3 chain [cytoplasm] + 1.4279 cardiolipin backbone [mitochondrial membrane] + 0.25642 C16:0 chain [cytoplasm] + 0.28448 C18:0 chain [cytoplasm] | several | - | - | -
CL synthase (1-18:3, 2-18:3, 3-16:0, 4-18:2), mitochondrial membrane | CDP-diacylglycerol (1-18:3, 2-18:3) + phosphatidylglycerol (1-16:0, 2-18:2) → cardiolipin (1-18:3, 2-18:3, 3-16:0, 4-18:2) + H+ + CMP | mitochondrial membrane | - | RHTO_02172 | -
CL (1-18:3, 2-18:3, 3-16:0, 4-18:2) phospholipase (1-position), mitochondrial membrane | cardiolipin (1-18:3, 2-18:3, 3-16:0, 4-18:2) + H2O → linolenate + monolysocardiolipin (2-18:3, 3-16:0, 4-18:2) + H+ | mitochondrial membrane | - | - | -
CL (1-18:3, 2-18:3, 3-16:0, 4-18:2) phospholipase (3-position), mitochondrial membrane | cardiolipin (1-18:3, 2-18:3, 3-16:0, 4-18:2) + H2O → monolysocardiolipin (1-18:3, 2-18:3, 4-18:2) + H+ + palmitate | mitochondrial membrane | - | - | -
cardiolipin (1-18:3, 2-18:3, 3-16:0, 4-18:2) SLIME rxn | cardiolipin (1-18:3, 2-18:3, 3-16:0, 4-18:2) [mitochondrial membrane] → 0.28044 C18:2 chain [cytoplasm] + 0.55686 C18:3 chain [cytoplasm] + 1.4219 cardiolipin backbone [mitochondrial membrane] + 0.25642 C16:0 chain [cytoplasm] | several | - | - | -
phosphatidylglycerolphosphate synthase (1-18:0, 2-18:2), mitochondrial membrane | CDP-diacylglycerol (1-18:0, 2-18:2) + glycerol 3-phosphate → 3-(3-sn-phosphatidyl)-sn-glycerol 1-phosphate (1-18:0, 2-18:2) + H+ + CMP | mitochondrial membrane | - | RHTO_04998 | -
PGP phosphatase (1-18:0, 2-18:2), mitochondrial membrane | 3-(3-sn-phosphatidyl)-sn-glycerol 1-phosphate (1-18:0, 2-18:2) + H2O → phosphatidylglycerol (1-18:0, 2-18:2) + phosphate | mitochondrial membrane | - | RHTO_07538 | -
CL synthase (1-18:0, 2-18:2, 3-18:0, 4-18:2), mitochondrial membrane | CDP-diacylglycerol (1-18:0, 2-18:2) + phosphatidylglycerol (1-18:0, 2-18:2) → cardiolipin (1-18:0, 2-18:2, 3-18:0, 4-18:2) + H+ + CMP | mitochondrial membrane | - | RHTO_02172 | -
CL (1-18:0, 2-18:2, 3-18:0, 4-18:2) phospholipase (1-position), mitochondrial membrane | cardiolipin (1-18:0, 2-18:2, 3-18:0, 4-18:2) + H2O → monolysocardiolipin (2-18:2, 3-18:0, 4-18:2) + H+ + stearate | mitochondrial membrane | - | - | -
CL (1-18:0, 2-18:2, 3-18:0, 4-18:2) phospholipase (3-position), mitochondrial membrane | cardiolipin (1-18:0, 2-18:2, 3-18:0, 4-18:2) + H2O → monolysocardiolipin (1-18:0, 2-18:2, 4-18:2) + H+ + stearate | mitochondrial membrane | - | - | -
cardiolipin (1-18:0, 2-18:2, 3-18:0, 4-18:2) SLIME rxn | cardiolipin (1-18:0, 2-18:2, 3-18:0, 4-18:2) [mitochondrial membrane] → 0.56088 C18:2 chain [cytoplasm] + 1.458 cardiolipin backbone [mitochondrial membrane] + 0.56896 C18:0 chain [cytoplasm] | several | - | - | -
CL synthase (1-18:2, 2-18:2, 3-18:0, 4-18:2), mitochondrial membrane | CDP-diacylglycerol (1-18:2, 2-18:2) + phosphatidylglycerol (1-18:0, 2-18:2) → cardiolipin (1-18:2, 2-18:2, 3-18:0, 4-18:2) + H+ + CMP | mitochondrial membrane | - | RHTO_02172 | -
CL (1-18:2, 2-18:2, 3-18:0, 4-18:2) phospholipase (1-position), mitochondrial membrane | cardiolipin (1-18:2, 2-18:2, 3-18:0, 4-18:2) + H2O → linoleate + monolysocardiolipin (2-18:2, 3-18:0, 4-18:2) + H+ | mitochondrial membrane | - | - | -
CL (1-18:2, 2-18:2, 3-18:0, 4-18:2) phospholipase (3-position), mitochondrial membrane | cardiolipin (1-18:2, 2-18:2, 3-18:0, 4-18:2) + H2O → monolysocardiolipin (1-18:2, 2-18:2, 4-18:2) + H+ + stearate | mitochondrial membrane | - | - | -
cardiolipin (1-18:2, 2-18:2, 3-18:0, 4-18:2) SLIME rxn | cardiolipin (1-18:2, 2-18:2, 3-18:0, 4-18:2) [mitochondrial membrane] → 0.84132 C18:2 chain [cytoplasm] + 1.4539 cardiolipin backbone [mitochondrial membrane] + 0.28448 C18:0 chain [cytoplasm] | several | - | - | -
CL synthase (1-18:3, 2-18:2, 3-18:0, 4-18:2), mitochondrial membrane | CDP-diacylglycerol (1-18:3, 2-18:2) + phosphatidylglycerol (1-18:0, 2-18:2) → cardiolipin (1-18:3, 2-18:2, 3-18:0, 4-18:2) + H+ + CMP | mitochondrial membrane | - | RHTO_02172 | -
CL (1-18:3, 2-18:2, 3-18:0, 4-18:2) phospholipase (1-position), mitochondrial membrane | cardiolipin (1-18:3, 2-18:2, 3-18:0, 4-18:2) + H2O → linolenate + monolysocardiolipin (2-18:2, 3-18:0, 4-18:2) + H+ | mitochondrial membrane | - | - | -
CL (1-18:3, 2-18:2, 3-18:0, 4-18:2) phospholipase (3-position), mitochondrial membrane | cardiolipin (1-18:3, 2-18:2, 3-18:0, 4-18:2) + H2O → monolysocardiolipin (1-18:3, 2-18:2, 4-18:2) + H+ + stearate | mitochondrial membrane | - | - | -
cardiolipin (1-18:3, 2-18:2, 3-18:0, 4-18:2) SLIME rxn | cardiolipin (1-18:3, 2-18:2, 3-18:0, 4-18:2) [mitochondrial membrane] → 0.56088 C18:2 chain [cytoplasm] + 0.27843 C18:3 chain [cytoplasm] + 1.4519 cardiolipin backbone [mitochondrial membrane] + 0.28448 C18:0 chain [cytoplasm] | several | - | - | -
CL synthase (1-18:0, 2-18:3, 3-18:0, 4-18:2), mitochondrial membrane | CDP-diacylglycerol (1-18:0, 2-18:3) + phosphatidylglycerol (1-18:0, 2-18:2) → cardiolipin (1-18:0, 2-18:3, 3-18:0, 4-18:2) + H+ + CMP | mitochondrial membrane | - | RHTO_02172 | -
CL (1-18:0, 2-18:3, 3-18:0, 4-18:2) phospholipase (1-position), mitochondrial membrane | cardiolipin (1-18:0, 2-18:3, 3-18:0, 4-18:2) + H2O → monolysocardiolipin (2-18:3, 3-18:0, 4-18:2) + H+ + stearate | mitochondrial membrane | - | - | -
CL (1-18:0, 2-18:3, 3-18:0, 4-18:2) phospholipase (3-position), mitochondrial membrane | cardiolipin (1-18:0, 2-18:3, 3-18:0, 4-18:2) + H2O → monolysocardiolipin (1-18:0, 2-18:3, 4-18:2) + H+ + stearate | mitochondrial membrane | - | - | -
cardiolipin (1-18:0, 2-18:3, 3-18:0, 4-18:2) SLIME rxn | cardiolipin (1-18:0, 2-18:3, 3-18:0, 4-18:2) [mitochondrial membrane] → 0.28044 C18:2 chain [cytoplasm] + 0.27843 C18:3 chain [cytoplasm] + 1.456 cardiolipin backbone [mitochondrial membrane] + 0.56896 C18:0 chain [cytoplasm] | several | - | - | -
CL synthase (1-18:3, 2-18:3, 3-18:0, 4-18:2), mitochondrial membrane | CDP-diacylglycerol (1-18:3, 2-18:3) + phosphatidylglycerol (1-18:0, 2-18:2) → cardiolipin (1-18:3, 2-18:3, 3-18:0, 4-18:2) + H+ + CMP | mitochondrial membrane | - | RHTO_02172 | -
CL (1-18:3, 2-18:3, 3-18:0, 4-18:2) phospholipase (1-position), mitochondrial membrane | cardiolipin (1-18:3, 2-18:3, 3-18:0, 4-18:2) + H2O → linolenate + monolysocardiolipin (2-18:3, 3-18:0, 4-18:2) + H+ | mitochondrial membrane | - | - | -
CL (1-18:3, 2-18:3, 3-18:0, 4-18:2) phospholipase (3-position), mitochondrial membrane | cardiolipin (1-18:3, 2-18:3, 3-18:0, 4-18:2) + H2O → monolysocardiolipin (1-18:3, 2-18:3, 4-18:2) + H+ + stearate | mitochondrial membrane | - | - | -
cardiolipin (1-18:3, 2-18:3, 3-18:0, 4-18:2) SLIME rxn | cardiolipin (1-18:3, 2-18:3, 3-18:0, 4-18:2) [mitochondrial membrane] → 0.28044 C18:2 chain [cytoplasm] + 0.55686 C18:3 chain [cytoplasm] + 1.4499 cardiolipin backbone [mitochondrial membrane] + 0.28448 C18:0 chain [cytoplasm] | several | - | - | -
phosphatidylglycerolphosphate synthase (1-18:2, 2-18:2), mitochondrial membrane | CDP-diacylglycerol (1-18:2, 2-18:2) + glycerol 3-phosphate → 3-(3-sn-phosphatidyl)-sn-glycerol 1-phosphate (1-18:2, 2-18:2) + H+ + CMP | mitochondrial membrane | - | RHTO_04998 | -
PGP phosphatase (1-18:2, 2-18:2), mitochondrial membrane | 3-(3-sn-phosphatidyl)-sn-glycerol 1-phosphate (1-18:2, 2-18:2) + H2O → phosphatidylglycerol (1-18:2, 2-18:2) + phosphate | mitochondrial membrane | - | RHTO_07538 | -
CL synthase (1-18:2, 2-18:2, 3-18:2, 4-18:2), mitochondrial membrane | CDP-diacylglycerol (1-18:2, 2-18:2) + phosphatidylglycerol (1-18:2, 2-18:2) → cardiolipin (1-18:2, 2-18:2, 3-18:2, 4-18:2) + H+ + CMP | mitochondrial membrane | - | RHTO_02172 | -
CL (1-18:2, 2-18:2, 3-18:2, 4-18:2) phospholipase (1-position), mitochondrial membrane | cardiolipin (1-18:2, 2-18:2, 3-18:2, 4-18:2) + H2O → linoleate + monolysocardiolipin (2-18:2, 3-18:2, 4-18:2) + H+ | mitochondrial membrane | - | - | -
CL (1-18:2, 2-18:2, 3-18:2, 4-18:2) phospholipase (3-position), mitochondrial membrane | cardiolipin (1-18:2, 2-18:2, 3-18:2, 4-18:2) + H2O → linoleate + monolysocardiolipin (1-18:2, 2-18:2, 4-18:2) + H+ | mitochondrial membrane | - | - | -
cardiolipin (1-18:2, 2-18:2, 3-18:2, 4-18:2) SLIME rxn | cardiolipin (1-18:2, 2-18:2, 3-18:2, 4-18:2) [mitochondrial membrane] → 1.1218 C18:2 chain [cytoplasm] + 1.4499 cardiolipin backbone [mitochondrial membrane] | several | - | - | -
CL synthase (1-18:3, 2-18:2, 3-18:2, 4-18:2), mitochondrial membrane | CDP-diacylglycerol (1-18:3, 2-18:2) + phosphatidylglycerol (1-18:2, 2-18:2) → cardiolipin (1-18:3, 2-18:2, 3-18:2, 4-18:2) + H+ + CMP | mitochondrial membrane | - | RHTO_02172 | -
CL (1-18:3, 2-18:2, 3-18:2, 4-18:2) phospholipase (1-position), mitochondrial membrane | cardiolipin (1-18:3, 2-18:2, 3-18:2, 4-18:2) + H2O → linolenate + monolysocardiolipin (2-18:2, 3-18:2, 4-18:2) + H+ | mitochondrial membrane | - | - | -
CL (1-18:3, 2-18:2, 3-18:2, 4-18:2) phospholipase (3-position), mitochondrial membrane | cardiolipin (1-18:3, 2-18:2, 3-18:2, 4-18:2) + H2O → linoleate + monolysocardiolipin (1-18:3, 2-18:2, 4-18:2) + H+ | mitochondrial membrane | - | - | -
cardiolipin (1-18:3, 2-18:2, 3-18:2, 4-18:2) SLIME rxn | cardiolipin (1-18:3, 2-18:2, 3-18:2, 4-18:2) [mitochondrial membrane] → 0.84132 C18:2 chain [cytoplasm] + 0.27843 C18:3 chain [cytoplasm] + 1.4479 cardiolipin backbone [mitochondrial membrane] | several | - | - | -
CL synthase (1-18:3, 2-18:3, 3-18:2, 4-18:2), mitochondrial membrane | CDP-diacylglycerol (1-18:3, 2-18:3) + phosphatidylglycerol (1-18:2, 2-18:2) → cardiolipin (1-18:3, 2-18:3, 3-18:2, 4-18:2) + H+ + CMP | mitochondrial membrane | - | RHTO_02172 | -
CL (1-18:3, 2-18:3, 3-18:2, 4-18:2) phospholipase (1-position), mitochondrial membrane | cardiolipin (1-18:3, 2-18:3, 3-18:2, 4-18:2) + H2O → linolenate + monolysocardiolipin (2-18:3, 3-18:2, 4-18:2) + H+ | mitochondrial membrane | - | - | -
CL (1-18:3, 2-18:3, 3-18:2, 4-18:2) phospholipase (3-position), mitochondrial membrane | cardiolipin (1-18:3, 2-18:3, 3-18:2, 4-18:2) + H2O → linoleate + monolysocardiolipin (1-18:3, 2-18:3, 4-18:2) + H+ | mitochondrial membrane | - | - | -
cardiolipin (1-18:3, 2-18:3, 3-18:2, 4-18:2) SLIME rxn | cardiolipin (1-18:3, 2-18:3, 3-18:2, 4-18:2) [mitochondrial membrane] → 0.56088 C18:2 chain [cytoplasm] + 0.55686 C18:3 chain [cytoplasm] + 1.4459 cardiolipin backbone [mitochondrial membrane] | several | - | - | -
phosphatidylglycerolphosphate synthase (1-18:3, 2-18:2), mitochondrial membrane | CDP-diacylglycerol (1-18:3, 2-18:2) + glycerol 3-phosphate → 3-(3-sn-phosphatidyl)-sn-glycerol 1-phosphate (1-18:3, 2-18:2) + H+ + CMP | mitochondrial membrane | - | RHTO_04998 | -
PGP phosphatase (1-18:3, 2-18:2), mitochondrial membrane | 3-(3-sn-phosphatidyl)-sn-glycerol 1-phosphate (1-18:3, 2-18:2) + H2O → phosphatidylglycerol (1-18:3, 2-18:2) + phosphate | mitochondrial membrane | - | RHTO_07538 | -
CL synthase (1-18:3, 2-18:3, 3-18:3, 4-18:2), mitochondrial membrane | CDP-diacylglycerol (1-18:3, 2-18:3) + phosphatidylglycerol (1-18:3, 2-18:2) → cardiolipin (1-18:3, 2-18:3, 3-18:3, 4-18:2) + H+ + CMP | mitochondrial membrane | - | RHTO_02172 | -
CL (1-18:3, 2-18:3, 3-18:3, 4-18:2) phospholipase (1-position), mitochondrial membrane | cardiolipin (1-18:3, 2-18:3, 3-18:3, 4-18:2) + H2O → linolenate + monolysocardiolipin (2-18:3, 3-18:3, 4-18:2) + H+ | mitochondrial membrane | - | - | -
CL (1-18:3, 2-18:3, 3-18:3, 4-18:2) phospholipase (3-position), mitochondrial membrane | cardiolipin (1-18:3, 2-18:3, 3-18:3, 4-18:2) + H2O → linolenate + monolysocardiolipin (1-18:3, 2-18:3, 4-18:2) + H+ | mitochondrial membrane | - | - | -
cardiolipin (1-18:3, 2-18:3, 3-18:3, 4-18:2) SLIME rxn | cardiolipin (1-18:3, 2-18:3, 3-18:3, 4-18:2) [mitochondrial membrane] → 0.28044 C18:2 chain [cytoplasm] + 0.83529 C18:3 chain [cytoplasm] + 1.4439 cardiolipin backbone [mitochondrial membrane] | several | - | - | -
phosphatidylglycerolphosphate synthase (1-16:0, 2-18:3), mitochondrial membrane | CDP-diacylglycerol (1-16:0, 2-18:3) + glycerol 3-phosphate → 3-(3-sn-phosphatidyl)-sn-glycerol 1-phosphate (1-16:0, 2-18:3) + H+ + CMP | mitochondrial membrane | - | RHTO_04998 | -
PGP phosphatase (1-16:0, 2-18:3), mitochondrial membrane | 3-(3-sn-phosphatidyl)-sn-glycerol 1-phosphate (1-16:0, 2-18:3) + H2O → phosphatidylglycerol (1-16:0, 2-18:3) + phosphate | mitochondrial membrane | - | RHTO_07538 | -
CL synthase (1-16:0, 2-18:3, 3-16:0, 4-18:3), mitochondrial membrane | CDP-diacylglycerol (1-16:0, 2-18:3) + phosphatidylglycerol (1-16:0, 2-18:3) → cardiolipin (1-16:0, 2-18:3, 3-16:0, 4-18:3) + H+ + CMP | mitochondrial membrane | - | RHTO_02172 | -
CL (1-16:0, 2-18:3, 3-16:0, 4-18:3) phospholipase (1-position), mitochondrial membrane | cardiolipin (1-16:0, 2-18:3, 3-16:0, 4-18:3) + H2O → monolysocardiolipin (2-18:3, 3-16:0, 4-18:3) + H+ + palmitate | mitochondrial membrane | - | - | -
CL (1-16:0, 2-18:3, 3-16:0, 4-18:3) phospholipase (3-position), mitochondrial membrane | cardiolipin (1-16:0, 2-18:3, 3-16:0, 4-18:3) + H2O → monolysocardiolipin (1-16:0, 2-18:3, 4-18:3) + H+ + palmitate | mitochondrial membrane | - | - | -
cardiolipin (1-16:0, 2-18:3, 3-16:0, 4-18:3) SLIME rxn | cardiolipin (1-16:0, 2-18:3, 3-16:0, 4-18:3) [mitochondrial membrane] → 0.55686 C18:3 chain [cytoplasm] + 1.3978 cardiolipin backbone [mitochondrial membrane] + 0.51284 C16:0 chain [cytoplasm] | several | - | - | -
CL synthase (1-18:0, 2-18:3, 3-16:0, 4-18:3), mitochondrial membrane | CDP-diacylglycerol (1-18:0, 2-18:3) + phosphatidylglycerol (1-16:0, 2-18:3) → cardiolipin (1-18:0, 2-18:3, 3-16:0, 4-18:3) + H+ + CMP | mitochondrial membrane | - | RHTO_02172 | -
CL (1-18:0, 2-18:3, 3-16:0, 4-18:3) phospholipase (1-position), mitochondrial membrane | cardiolipin (1-18:0, 2-18:3, 3-16:0, 4-18:3) + H2O → monolysocardiolipin (2-18:3, 3-16:0, 4-18:3) + H+ + stearate | mitochondrial membrane | - | - | -
CL (1-18:0, 2-18:3, 3-16:0, 4-18:3) phospholipase (3-position), mitochondrial membrane | cardiolipin (1-18:0, 2-18:3, 3-16:0, 4-18:3) + H2O → monolysocardiolipin (1-18:0, 2-18:3, 4-18:3) + H+ + palmitate | mitochondrial membrane | - | - | -
cardiolipin (1-18:0, 2-18:3, 3-16:0, 4-18:3) SLIME rxn | cardiolipin (1-18:0, 2-18:3, 3-16:0, 4-18:3) [mitochondrial membrane] → 0.55686 C18:3 chain [cytoplasm] + 1.4259 cardiolipin backbone [mitochondrial membrane] + 0.25642 C16:0 chain [cytoplasm] + 0.28448 C18:0 chain [cytoplasm] | several | - | - | -
CL synthase (1-18:3, 2-18:3, 3-16:0, 4-18:3), mitochondrial membrane | CDP-diacylglycerol (1-18:3, 2-18:3) + phosphatidylglycerol (1-16:0, 2-18:3) → cardiolipin (1-18:3, 2-18:3, 3-16:0, 4-18:3) + H+ + CMP | mitochondrial membrane | - | RHTO_02172 | -
CL (1-18:3, 2-18:3, 3-16:0, 4-18:3) phospholipase (1-position), mitochondrial membrane | cardiolipin (1-18:3, 2-18:3, 3-16:0, 4-18:3) + H2O → linolenate + monolysocardiolipin (2-18:3, 3-16:0, 4-18:3) + H+ | mitochondrial membrane | - | - | -
CL (1-18:3, 2-18:3, 3-16:0, 4-18:3) phospholipase (3-position), mitochondrial membrane | cardiolipin (1-18:3, 2-18:3, 3-16:0, 4-18:3) + H2O → monolysocardiolipin (1-18:3, 2-18:3, 4-18:3) + H+ + palmitate | mitochondrial membrane | - | - | -
cardiolipin (1-18:3, 2-18:3, 3-16:0, 4-18:3) SLIME rxn | cardiolipin (1-18:3, 2-18:3, 3-16:0, 4-18:3) [mitochondrial membrane] → 0.83529 C18:3 chain [cytoplasm] + 1.4199 cardiolipin backbone [mitochondrial membrane] + 0.25642 C16:0 chain [cytoplasm] | several | - | - | -
phosphatidylglycerolphosphate synthase (1-18:0, 2-18:3), mitochondrial membrane | CDP-diacylglycerol (1-18:0, 2-18:3) + glycerol 3-phosphate → 3-(3-sn-phosphatidyl)-sn-glycerol 1-phosphate (1-18:0, 2-18:3) + H+ + CMP | mitochondrial membrane | - | RHTO_04998 | -
PGP phosphatase (1-18:0, 2-18:3), mitochondrial membrane | 3-(3-sn-phosphatidyl)-sn-glycerol 1-phosphate (1-18:0, 2-18:3) + H2O → phosphatidylglycerol (1-18:0, 2-18:3) + phosphate | mitochondrial membrane | - | RHTO_07538 | -
CL synthase (1-18:0, 2-18:3, 3-18:0, 4-18:3), mitochondrial membrane | CDP-diacylglycerol (1-18:0, 2-18:3) + phosphatidylglycerol (1-18:0, 2-18:3) → cardiolipin (1-18:0, 2-18:3, 3-18:0, 4-18:3) + H+ + CMP | mitochondrial membrane | - | RHTO_02172 | -
CL (1-18:0, 2-18:3, 3-18:0, 4-18:3) phospholipase (1-position), mitochondrial membrane | cardiolipin (1-18:0, 2-18:3, 3-18:0, 4-18:3) + H2O → monolysocardiolipin (2-18:3, 3-18:0, 4-18:3) + H+ + stearate | mitochondrial membrane | - | - | -
CL (1-18:0, 2-18:3, 3-18:0, 4-18:3) phospholipase (3-position), mitochondrial membrane | cardiolipin (1-18:0, 2-18:3, 3-18:0, 4-18:3) + H2O → monolysocardiolipin (1-18:0, 2-18:3, 4-18:3) + H+ + stearate | mitochondrial membrane | - | - | -
cardiolipin (1-18:0, 2-18:3, 3-18:0, 4-18:3) SLIME rxn | cardiolipin (1-18:0, 2-18:3, 3-18:0, 4-18:3) [mitochondrial membrane] → 0.55686 C18:3 chain [cytoplasm] + 1.454 cardiolipin backbone [mitochondrial membrane] + 0.56896 C18:0 chain [cytoplasm] | several | - | - | -
CL synthase (1-18:3, 2-18:3, 3-18:0, 4-18:3), mitochondrial membrane | CDP-diacylglycerol (1-18:3, 2-18:3) + phosphatidylglycerol (1-18:0, 2-18:3) → cardiolipin (1-18:3, 2-18:3, 3-18:0, 4-18:3) + H+ + CMP | mitochondrial membrane | - | RHTO_02172 | -
CL (1-18:3, 2-18:3, 3-18:0, 4-18:3) phospholipase (1-position), mitochondrial membrane | cardiolipin (1-18:3, 2-18:3, 3-18:0, 4-18:3) + H2O → linolenate + monolysocardiolipin (2-18:3, 3-18:0, 4-18:3) + H+ | mitochondrial membrane | - | - | -
CL (1-18:3, 2-18:3, 3-18:0, 4-18:3) phospholipase (3-position), mitochondrial membrane | cardiolipin (1-18:3, 2-18:3, 3-18:0, 4-18:3) + H2O → monolysocardiolipin (1-18:3, 2-18:3, 4-18:3) + H+ + stearate | mitochondrial membrane | - | - | -
cardiolipin (1-18:3, 2-18:3, 3-18:0, 4-18:3) SLIME rxn | cardiolipin (1-18:3, 2-18:3, 3-18:0, 4-18:3) [mitochondrial membrane] → 0.83529 C18:3 chain [cytoplasm] + 1.4479 cardiolipin backbone [mitochondrial membrane] + 0.28448 C18:0 chain [cytoplasm] | several | - | - | -
phosphatidylglycerolphosphate synthase (1-18:3, 2-18:3), mitochondrial membrane | CDP-diacylglycerol (1-18:3, 2-18:3) + glycerol 3-phosphate → 3-(3-sn-phosphatidyl)-sn-glycerol 1-phosphate (1-18:3, 2-18:3) + H+ + CMP | mitochondrial membrane | - | RHTO_04998 | -
PGP phosphatase (1-18:3, 2-18:3), mitochondrial membrane | 3-(3-sn-phosphatidyl)-sn-glycerol 1-phosphate (1-18:3, 2-18:3) + H2O → phosphatidylglycerol (1-18:3, 2-18:3) + phosphate | mitochondrial membrane | - | RHTO_07538 | -
CL synthase (1-18:3, 2-18:3, 3-18:3, 4-18:3), mitochondrial membrane | CDP-diacylglycerol (1-18:3, 2-18:3) + phosphatidylglycerol (1-18:3, 2-18:3) → cardiolipin (1-18:3, 2-18:3, 3-18:3, 4-18:3) + H+ + CMP | mitochondrial membrane | - | RHTO_02172 | -
CL (1-18:3, 2-18:3, 3-18:3, 4-18:3) phospholipase (1-position), mitochondrial membrane | cardiolipin (1-18:3, 2-18:3, 3-18:3, 4-18:3) + H2O → linolenate + monolysocardiolipin (2-18:3, 3-18:3, 4-18:3) + H+ | mitochondrial membrane | - | - | -
CL (1-18:3, 2-18:3, 3-18:3, 4-18:3) phospholipase (3-position), mitochondrial membrane | cardiolipin (1-18:3, 2-18:3, 3-18:3, 4-18:3) + H2O → linolenate + monolysocardiolipin (1-18:3, 2-18:3, 4-18:3) + H+ | mitochondrial membrane | - | - | -
cardiolipin (1-18:3, 2-18:3, 3-18:3, 4-18:3) SLIME rxn | cardiolipin (1-18:3, 2-18:3, 3-18:3, 4-18:3) [mitochondrial membrane] → 1.1137 C18:3 chain [cytoplasm] + 1.4419 cardiolipin backbone [mitochondrial membrane] | several | - | - | -
guanosine transport | guanosine [extracellular] → guanosine [cytoplasm] | several | - | - | -
H+ diffusion | H+ [extracellular] → H+ [cytoplasm] | several | - | - | -
H+ diffusion | H+ [cytoplasm] ⇌ H+ [endoplasmic reticulum] | several | - | - | -
H+ diffusion | H+ [cytoplasm] ⇌ H+ [Golgi] | several | - | - | -
H+ diffusion | H+ [cytoplasm] ⇌ H+ [lipid particle] | several | - | - | -
H+ diffusion | H+ [cytoplasm] ⇌ H+ [nucleus] | several | - | - | -
H+ diffusion | H+ [cytoplasm] ⇌ H+ [peroxisome] | several | - | - | -
H+ diffusion | H+ [cytoplasm] ⇌ H+ [vacuole] | several | - | - | -
hexadecenoate (n-C16:1) transport | palmitoleate [extracellular] ⇌ palmitoleate [cytoplasm] | several | - | - | -
fatty acid transport | palmitoleate [cytoplasm] ⇌ palmitoleate [peroxisome] | several | - | - | -
palmitoleate transport, cytoplasm-ER membrane | palmitoleate [cytoplasm] ⇌ palmitoleate [endoplasmic reticulum membrane] | several | - | - | -
hexadecenoate (n-C16:1) transport, cytoplasm-lipid particle | palmitoleate [cytoplasm] ⇌ palmitoleate [lipid particle] | several | - | - | -
palmitoleate transport, cell envelope-cytoplasm | palmitoleate [cell envelope] ⇌ palmitoleate [cytoplasm] | several | - | - | -
palmitoleate [cytoplasm] SLIME rxn | palmitoleate → 0.25341 fatty acid backbone + 0.25441 C16:1 chain | cytoplasm | - | - | -
hydrogen peroxide transport | hydrogen peroxide [cytoplasm] ⇌ hydrogen peroxide [nucleus] | several | - | - | -
hydroxymethylglutaryl-CoA transport | 3-hydroxy-3-methylglutaryl-CoA [cytoplasm] ⇌ 3-hydroxy-3-methylglutaryl-CoA [mitochondrion] | several | - | - | -
hypoxanthine transport | hypoxanthine [extracellular] ⇌ hypoxanthine [cytoplasm] | several | - | - | -
indole-3-acetaldehyde transport | indol-3-ylacetaldehyde [cytoplasm] ⇌ indol-3-ylacetaldehyde [mitochondrion] | several | - | - | -
indole-3-acetaldehyde transport | indol-3-ylacetaldehyde [cytoplasm] ⇌ indol-3-ylacetaldehyde [extracellular] | several | - | - | -
inosine transport | inosine [extracellular] → inosine [cytoplasm] | several | - | - | -
L-arabinitol transport | L-arabinitol [extracellular] ⇌ L-arabinitol [cytoplasm] | several | - | - | -
L-arabinoase transport | L-arabinose [extracellular] ⇌ L-arabinose [cytoplasm] | several | - | - | -
L-erythro-4-hydroxyglutamate transport | erythro-4-hydroxy-L-glutamic acid [cytoplasm] ⇌ erythro-4-hydroxy-L-glutamic acid [mitochondrion] | several | - | - | -
L-erythro-4-hydroxyglutamate transport | erythro-4-hydroxy-L-glutamic acid [cytoplasm] ⇌ erythro-4-hydroxy-L-glutamic acid [peroxisome] | several | - | - | -
L-glutamate 5-semialdehyde dehydratase | L-glutamic 5-semialdehyde ⇌ 1-pyrroline-5-carboxylate + H+ + H2O | cytoplasm | - | - | -
L-homoserine transport | L-homoserine [extracellular] ⇌ L-homoserine [cytoplasm] | several | - | - | -
L-isoleucine transport | L-isoleucine [mitochondrion] → L-isoleucine [cytoplasm] | several | - | - | -
L-sorbitol transport | L-glucitol [extracellular] ⇌ L-glucitol [cytoplasm] | several | - | - | -
L-sorbose transport | L-sorbose [extracellular] ⇌ L-sorbose [cytoplasm] | several | - | - | -
D-Iditol:NAD+ 2-oxidoreductase | NAD + L-iditol ⇌ H+ + L-sorbose + NADH | cytoplasm | 1.1.1.14 | RHTO_01629 or RHTO_01970 | -
M(IP)2C transport | inositol phosphomannosylinositol phosphoceramide A (C24) [Golgi] ⇌ inositol phosphomannosylinositol phosphoceramide A (C24) [endoplasmic reticulum] | several | - | - | -
M(IP)2C transport | inositol phosphomannosylinositol phosphoceramide B (C24) [Golgi] ⇌ inositol phosphomannosylinositol phosphoceramide B (C24) [endoplasmic reticulum] | several | - | - | -
M(IP)2C transport | inositol phosphomannosylinositol phosphoceramide B' (C24) [Golgi] ⇌ inositol phosphomannosylinositol phosphoceramide B' (C24) [endoplasmic reticulum] | several | - | - | -
M(IP)2C transport | inositol phosphomannosylinositol phosphoceramide C (C24) [Golgi] ⇌ inositol phosphomannosylinositol phosphoceramide C (C24) [endoplasmic reticulum] | several | - | - | -
M(IP)2C transport | inositol phosphomannosylinositol phosphoceramide D (C24) [Golgi] ⇌ inositol phosphomannosylinositol phosphoceramide D (C24) [endoplasmic reticulum] | several | - | - | -
M(IP)2C transport | inositol phosphomannosylinositol phosphoceramide A (C26) [Golgi] ⇌ inositol phosphomannosylinositol phosphoceramide A (C26) [endoplasmic reticulum] | several | - | - | -
M(IP)2C transport | inositol phosphomannosylinositol phosphoceramide B (C26) [Golgi] ⇌ inositol phosphomannosylinositol phosphoceramide B (C26) [endoplasmic reticulum] | several | - | - | -
M(IP)2C transport | inositol phosphomannosylinositol phosphoceramide B' (C26) [Golgi] ⇌ inositol phosphomannosylinositol phosphoceramide B' (C26) [endoplasmic reticulum] | several | - | - | -
M(IP)2C transport | inositol phosphomannosylinositol phosphoceramide C (C26) [Golgi] ⇌ inositol phosphomannosylinositol phosphoceramide C (C26) [endoplasmic reticulum] | several | - | - | -
M(IP)2C transport | inositol phosphomannosylinositol phosphoceramide D (C26) [Golgi] ⇌ inositol phosphomannosylinositol phosphoceramide D (C26) [endoplasmic reticulum] | several | - | - | -